Organism: Puniceicoccus CR14, genome GCF_033100135.1 (Verrucomicrobiota); 1 of 7 orthologous groups of one pathway present.

- DotG, Type IVB secretion/DNA transfer system protein DotG/IcmE, contains pentapeptide repeats (COG1357): RZN69_RS01080 (WP_317834146.1, 101 aa)
Not found in this genome: DotC (COG6034), DotD (COG6035), DotE (COG6036), DotF (COG6037), DotH (COG6038), DotN (COG6039)

Pathway or system: Type IVB secretion/DNA transfer system.
